Entner-Doudoroff pathway in Moorella thermoacetica DSM 2955

Genome GCF_001267435.1 (Clostridia); 1 of 1 orthologous groups present.

- Eda, 2-keto-3-deoxy-6-phosphogluconate aldolase (COG0800; EC 4.1.2.14): MOTHA_RS02215 (WP_011391958.1, 214 aa)
  2-dehydro-3-deoxy-6-phospho-D-gluconate = D-glyceraldehyde 3-phosphate + pyruvate
